A KEGG organism pathway
Organism: Burkholderia diffusa (Prokaryotes > Bacteria > Betaproteobacteria > Burkholderia)
Genes are placed on KEGG's reference pathway by orthology. The organism may not use every step.

[Interactions and regulation (reference wiring, genes placed by orthology)]
  WI26_00865 [cheA]/WI26_19105 [cheA] activates WI26_00860 [cheY]/WI26_00895 [cheY]/WI26_19125 [cheY] and WI26_00890 [cheB] by phosphorylation.
  WI26_00890 [cheB] activates and inhibits WI26_20145 [mcp] group (WI26_20145 [mcp], WI26_06525 [mcp], WI26_20460 [mcp], WI26_17505 [mcp], WI26_13680 [mcp], WI26_23300 [mcp], WI26_20930 [mcp], WI26_00875 [tsr], WI26_28545 [tsr], WI26_26045 [tsr], WI26_07690 [tsr], WI26_22080 [tsr], WI26_17035 [tsr]) and WI26_25660 [aer]/WI26_25665 [aer] by demethylation.
  WI26_25660 [aer]/WI26_25665 [aer] activates the complex of WI26_00870 [cheW] + WI26_00865 [cheA]/WI26_19105 [cheA].
  WI26_20145 [mcp] group activates the complex of WI26_00870 [cheW] + WI26_00865 [cheA]/WI26_19105 [cheA].
  WI26_00860 [cheY]/WI26_00895 [cheY]/WI26_19125 [cheY] acts indirectly on the complex of WI26_00240 [fliN] + fliM + fliG.
  WI26_00860 [cheY]/WI26_00895 [cheY]/WI26_19125 [cheY] dissociates from WI26_26745 [cheC].
  WI26_26745 [cheC] binds WI26_00885 [cheD].
  WI26_00885 [cheD] activates WI26_20145 [mcp] group and WI26_25660 [aer]/WI26_25665 [aer].
  The complex of WI26_00240 [fliN] + fliM + fliG acts indirectly on the complex of WI26_00850 [motA]/WI26_17495 [motA] + WI26_00855 [motB]/WI26_17500 [motB].
  WI26_00880 [cheR] activates and inhibits WI26_20145 [mcp] group and WI26_25660 [aer]/WI26_25665 [aer] by methylation.
  WI26_00900 [cheZ] inhibits WI26_00860 [cheY]/WI26_00895 [cheY]/WI26_19125 [cheY] by dephosphorylation.
  WI26_00240 [fliN] inhibits WI26_00860 [cheY]/WI26_00895 [cheY]/WI26_19125 [cheY] by dephosphorylation.
  D-Ribose activates WI26_07665 [rbsB] group (WI26_07665 [rbsB], WI26_07025 [rbsB], WI26_24085 [rbsB], WI26_23285 [rbsB], WI26_30375 [rbsB]).
  Dipeptide activates WI26_14725 [dppA]/WI26_14105 [dppA]/WI26_18890 [dppA].
  Serine activates WI26_00875 [tsr] group (WI26_00875 [tsr], WI26_28545 [tsr], WI26_26045 [tsr], WI26_07690 [tsr], WI26_22080 [tsr], WI26_17035 [tsr]).
  WI26_00875 [tsr] group activates the complex of WI26_00870 [cheW] + WI26_00865 [cheA]/WI26_19105 [cheA].

[Genes]
  WI26_20145: chemotaxis protein [K03406]
  WI26_06525: chemotaxis protein [K03406]
  WI26_20460: chemotaxis protein [K03406]
  WI26_17505: chemotaxis protein [K03406]
  WI26_13680: hypothetical protein [K03406]
  WI26_23300: hypothetical protein [K03406]
  WI26_20930: chemotaxis protein [K03406]
  WI26_00875: chemotaxis protein [K05874]
  WI26_28545: hypothetical protein [K05874]
  WI26_26045: chemotaxis protein [K05874]
  WI26_07690: hypothetical protein [K05874]
  WI26_22080: hypothetical protein [K05874]
  WI26_17035: chemotaxis protein [K05874]
  WI26_25660: aerotaxis receptor Aer [K03776]
  WI26_25665: aerotaxis receptor Aer [K03776]
  WI26_07665: LacI family transcriptional regulator [K10439]
  WI26_07025: ABC transporter [K10439]
  WI26_24085: LacI family transcriptional regulator [K10439]
  WI26_23285: LacI family transcriptional regulator [K10439]
  WI26_30375: LacI family transcriptional regulator [K10439]
  WI26_14725: peptide ABC transporter substrate-binding protein [K12368]
  WI26_14105: peptide ABC transporter substrate-binding protein [K12368]
  WI26_18890: peptide ABC transporter substrate-binding protein [K12368]
  WI26_00865: chemotaxis protein CheA [K03407; EC 2.7.13.3]
  WI26_19105: chemotaxis protein CheA [K03407; EC 2.7.13.3]
  WI26_00870: chemotaxis protein CheW [K03408]
  WI26_00860: two-component system response regulator [K03413]
  WI26_00895: two-component system response regulator [K03413]
  WI26_19125: two-component system response regulator [K03413]
  WI26_26745: chemotaxis protein [K03410]
  WI26_00900: protein phosphatase CheZ [K03414]
  WI26_00890: chemotaxis response regulator protein-glutamate methylesterase [K03412; EC 3.1.1.61, 3.5.1.44]
  WI26_00885: chemotaxis protein CheD [K03411; EC 3.5.1.44]
  WI26_00880: chemotaxis protein CheR [K00575; EC 2.1.1.80]
  fliG (WI26_14840): flagellar motor switch protein G [K02410]
  fliM (WI26_00245): flagellar motor switch protein FliM [K02416]
  WI26_00240: flagellar motor switch protein FliN [K02417]
  WI26_00850: flagellar motor stator protein MotA [K02556]
  WI26_17495: flagellar motor protein MotA [K02556]
  WI26_00855: flagellar motor protein MotB [K02557]
  WI26_17500: motility protein B [K02557]

Name of this pathway: Bacterial chemotaxis - Burkholderia diffusa
KEGG pathway bdf02030
Class: Cellular Processes > Cell motility
